O-Antigen nucleotide sugar biosynthesis - Companilactobacillus heilongjiangensis
KEGG pathway lhi00541
Organism: Companilactobacillus heilongjiangensis (Prokaryotes > Bacteria > Bacilli > Companilactobacillus)
The steps and any description are KEGG's general ones. This genome's genes are matched to them by orthology.
Class: Metabolism > Glycan biosynthesis and metabolism

Reactions:
  UDP-N-acetyl-alpha-D-glucosamine <=> UDP-N-acetyl-D-mannosamine (R00420, EC 5.1.3.14). Catalysed by UDP-N-acetylglucosamine 2-epimerase (non-hydrolysing): JP39_08805.
  D-Glucose 1-phosphate <=> UDP-glucose. UTP + D-Glucose 1-phosphate <=> Diphosphate + UDP-glucose (R00289, EC 2.7.7.9). Catalysed by UTP--glucose-1-phosphate uridylyltransferase: JP39_08780.
  N-Acetyl-alpha-D-glucosamine 1-phosphate => UDP-N-acetyl-alpha-D-glucosamine. UTP + N-Acetyl-alpha-D-glucosamine 1-phosphate <=> Diphosphate + UDP-N-acetyl-alpha-D-glucosamine (R00416, EC 2.7.7.23). Catalysed by bifunctional UDP-N-acetylglucosamine pyrophosphorylase / glucosamine-1-phosphate N-acetyltransferase: JP39_01620.
